Pyruvate oxidation in Methanosphaera stadtmanae DSM 3091

Genome GCF_000012545.1 (Euryarchaeota); 4 of 10 orthologous groups present.

- PorA, Pyruvate:ferredoxin oxidoreductase or related 2-oxoacid:ferredoxin oxidoreductase, alpha subunit (COG0674; EC 1.2.7.1): MSP_RS01695 (WP_011405946.1, 379 aa), MSP_RS06905 (WP_011406960.1, 375 aa)
  2 oxidized [2Fe-2S]-[ferredoxin] + pyruvate + CoA = 2 reduced [2Fe-2S]-[ferredoxin] + acetyl-CoA + CO2 + H(+)
- PorB, Pyruvate:ferredoxin oxidoreductase or related 2-oxoacid:ferredoxin oxidoreductase, beta subunit (COG1013; EC 1.2.7.1): MSP_RS01700 (WP_011405947.1, 291 aa), MSP_RS06900 (WP_011406959.1, 289 aa)
  2 oxidized [2Fe-2S]-[ferredoxin] + pyruvate + CoA = 2 reduced [2Fe-2S]-[ferredoxin] + acetyl-CoA + CO2 + H(+)
- PorG, Pyruvate:ferredoxin oxidoreductase or related 2-oxoacid:ferredoxin oxidoreductase, gamma subunit (COG1014; EC 1.2.7.1): MSP_RS01685 (WP_011405944.1, 180 aa), MSP_RS05160 (WP_143740886.1, 196 aa), MSP_RS06895 (WP_011406958.1, 184 aa)
  2 oxidized [2Fe-2S]-[ferredoxin] + pyruvate + CoA = 2 reduced [2Fe-2S]-[ferredoxin] + acetyl-CoA + CO2 + H(+)
- PorD, Pyruvate:ferredoxin oxidoreductase or related 2-oxoacid:ferredoxin oxidoreductase, delta subunit (COG1144; EC 1.2.7.1): MSP_RS00950 (WP_011405806.1, 547 aa), MSP_RS01690 (WP_011405945.1, 80 aa)
  2 oxidized [2Fe-2S]-[ferredoxin] + pyruvate + CoA = 2 reduced [2Fe-2S]-[ferredoxin] + acetyl-CoA + CO2 + H(+)
Not found in this genome: AcoB (COG0022), AceF (COG0508), AcoA (COG1071), PflD (COG1882), AceE (COG2609), PDC1 (COG3961)
